Alpha-ribazole biosynthesis in Patulibacter medicamentivorans

Class: Nucleoside biosynthesis. Proteins placed by automatic annotation (unreviewed entries).

Sub-pathway: alpha-ribazole from 5,6-dimethylbenzimidazole
Step 1 of 2: nicotinate-nucleotide--dimethylbenzimidazole phosphoribosyltransferase (EC 2.4.2.21). Genes: PAI11_44230 (H0EC36)
  5,6-dimethylbenzimidazole + nicotinate beta-D-ribonucleotide = alpha-ribazole 5'-phosphate + nicotinate + H(+) [RHEA:11196]
